A KEGG organism pathway
Organism: Abiotrophia defectiva (Prokaryotes > Bacteria > Bacilli > Abiotrophia)
Projected from a reference pathway through KEGG orthologs, so not all of it need apply to this organism.
Only part of this genome's gene assignments is listed here.

Reactions
* 5-Amino-6-(5'-phospho-D-ribitylamino)uracil => 5-Amino-6-(1-D-ribitylamino)uracil. 5-Amino-6-(5'-phospho-D-ribitylamino)uracil + H2O <=> 5-Amino-6-(1-D-ribitylamino)uracil + Orthophosphate (R07280, EC 3.1.3.104). Catalysed by 5-amino-6-(5-phospho-D-ribitylamino)uracil phosphatase: FOC79_08550.
* Riboflavin => FMN. ATP + Riboflavin <=> ADP + FMN (R00549, EC 2.7.1.26). Catalysed by riboflavin kinase / FMN adenylyltransferase: ribF (FOC79_08670).
* FMN => FAD. ATP + FMN <=> Diphosphate + FAD (R00161, EC 2.7.7.2). Catalysed by riboflavin kinase / FMN adenylyltransferase: ribF.
* Dimethylallyl diphosphate => Dimethylallyl phosphate. Dimethylallyl diphosphate + H2O <=> Dimethylallyl phosphate + Orthophosphate (R12896, EC 3.6.1.-). Catalysed by ADP-ribose diphosphatase: FOC79_07840.

The pathway described above: Riboflavin metabolism - Abiotrophia defectiva
KEGG pathway adc00740
Class: Metabolism > Metabolism of cofactors and vitamins
